TRNA-queuosine biosynthesis in Hydrogenothermus marinus

Class: tRNA modification. Proteins placed by automatic annotation (unreviewed entries).

Member: preQ1 synthase (EC 1.7.1.13). Genes: queF (CLV39_0269, A0A3M0BN06)
  7-aminomethyl-7-carbaguanine + 2 NADP(+) = 7-cyano-7-carbaguanine + 2 NADPH + 3 H(+) [RHEA:13409]
Member: S-adenosylmethionine:tRNA ribosyltransferase-isomerase (EC 2.4.99.17). Genes: queA (CLV39_1349, A0A3M0B830)
  7-aminomethyl-7-carbaguanosine(34) in tRNA + S-adenosyl-L-methionine = epoxyqueuosine(34) in tRNA + adenine + L-methionine + 2 H(+) [RHEA:32155]
Member: epoxyqueuosine reductase (EC 1.17.99.6). Genes: queH (CLV39_0594, A0A3M0BN47)
  epoxyqueuosine(34) in tRNA + AH2 = queuosine(34) in tRNA + A + H2O [RHEA:32159]
